Disease: 3MC syndrome 2
Species: Mus musculus
Database: Rat Genome Database disease ontology annotations
Description: A 3MC syndrome that has material basis in autosomal recessive inheritance of homozygous mutation in the collectin subfamily member 11 gene (COLEC11) on chromosome 2p25.
Identifier: DOID:0060576
Synonyms: 3MC2; Carnevale Krajewska Fischetto syndrome; Carnevale Syndrome; COLEC11-RELATED CONDITION; oculo-skeletal-abdominal syndrome; OSA Syndrome
Parent terms: is a 3MC syndrome; is a ptosis; is a cryptorchidism; is a strabismus; is a Congenital Hip Dislocation
Evidence codes: ISO sequence orthology

Genes annotated directly (3):
- Colec11 (collectin sub-family member 11): ISO from OMIM; ISO from CTD PMID:21258343; ISO from ClinVar PMID:21258343
- Masp1 (MBL associated serine protease 1): ISO from CTD PMID:21258343
- Slc26a2 (solute carrier family 26 (sulfate transporter), member 2): ISO from ClinVar PMID:10465113
